Organism: Xylanibacter ruminicola 23. Proteins placed by automatic annotation (unreviewed entries).

Sub-pathway: succinyl-CoA from propanoyl-CoA
Step 3 of 3: methylmalonyl-CoA mutase (EC 5.4.99.2). Genes: mutA (PRU_1640, D5ETI1)
  (R)-methylmalonyl-CoA = succinyl-CoA [RHEA:22888]

Pathway: propanoyl-CoA degradation (metabolic intermediate metabolism) in Xylanibacter ruminicola 23.
